Organism: Ceratophyllum demersum
Source: MapMan bin assignment (PLAZA 5.0)

Polypeptide (5):
CDE01G0653 CDE06G1121 CDE10G0178 CDE10G1111 CDE12G0954

Receptor (11):
CDE04G0493 CDE07G1743 CDE09G1290 CDE04G0427 CDE06G1513 CDE02G2688 CDE05G2452 CDE09G1014 CDE07G1596 CDE02G1841 CDE02G2252

Receptor CrRLK1L chaperone (6):
CDE04G1361, CDE04G3272, CDE06G2745, CDE07G0405, CDE10G1094, CDE12G0473

MapMan bin: Phytohormone action > signalling peptides > CRP (cysteine-rich-peptide) category > RALF/RALFL-peptide activity
Identifier: 11.10.2.4
Parent bin: Phytohormone action > signalling peptides > CRP (cysteine-rich-peptide) category
Child terms with annotated genes: Phytohormone action > signalling peptides > CRP (cysteine-rich-peptide) category > RALF/RALFL-peptide activity > RALF/RALFL-precursor polypeptide (5); Phytohormone action > signalling peptides > CRP (cysteine-rich-peptide) category > RALF/RALFL-peptide activity > RALF-peptide receptor (CrRLK1L) (11); Phytohormone action > signalling peptides > CRP (cysteine-rich-peptide) category > RALF/RALFL-peptide activity > receptor CrRLK1L chaperone (LLG) (6)
